A KEGG organism pathway
Organism: Natronomonas pharaonis (Prokaryotes > Archaea > Methanobacteriota > Natronomonas)
The steps and any description are KEGG's general ones. This genome's genes are matched to them by orthology.

## Reaction sequence 1
1. Pyruvate => (R)-2-Methylmalate. Acetyl-CoA + Pyruvate + H2O <=> (R)-2-Methylmalate + CoA (R07399, EC 2.3.3.21). Catalysed by (R)-citramalate synthase: leuA2 (NP_0624A).
2. (R)-2-Methylmalate <=> 2-Methylmaleate. (R)-2-Methylmalate <=> 2-Methylmaleate + H2O (R03896, EC 4.2.1.35). Catalysed by 3-isopropylmalate/(R)-2-methylmalate dehydratase large subunit: leuC (NP_2194A); 3-isopropylmalate/(R)-2-methylmalate dehydratase small subunit: leuD (NP_2192A).
3. 2-Methylmaleate <=> D-erythro-3-Methylmalate. 2-Methylmaleate + H2O <=> D-erythro-3-Methylmalate (R03898, EC 4.2.1.35). Catalysed by 3-isopropylmalate/(R)-2-methylmalate dehydratase large subunit: leuC; 3-isopropylmalate/(R)-2-methylmalate dehydratase small subunit: leuD.
4. D-erythro-3-Methylmalate <=> 2-Oxobutanoate. 2-Oxobutanoate + CO2 + NADH + H+ <=> D-erythro-3-Methylmalate + NAD+ (R00994, EC 1.1.1.85). Catalysed by 3-isopropylmalate dehydrogenase: leuB (NP_2190A).

## Further reactions
Pyruvate => (S)-2-Acetolactate. (S)-2-Acetolactate + CO2 <=> 2 Pyruvate (R00226, EC 2.2.1.6). Catalysed by acetolactate synthase I/II/III large subunit: ilvB1 (NP_2202A); acetolactate synthase I/III small subunit: ilvN (NP_2200A).
Itaconate <=> Itaconyl-CoA. ATP + Itaconate + CoA <=> ADP + Orthophosphate + Itaconyl-CoA (R02404, EC 6.2.1.5). Catalysed by succinyl-CoA synthetase alpha subunit: sucD (NP_4354A); succinyl-CoA synthetase beta subunit: sucC (NP_4356A).
(3S)-Citramalyl-CoA <=> Itaconyl-CoA. (3S)-Citramalyl-CoA <=> Itaconyl-CoA + H2O (R02491, EC 4.2.1.56). Catalysed by itaconyl-CoA hydratase: maoC4 (NP_0916A).

The pathway described above: C5-Branched dibasic acid metabolism - Natronomonas pharaonis
KEGG pathway nph00660
Class: Metabolism > Carbohydrate metabolism

## Modules complete in this genome
Isoleucine biosynthesis, pyruvate => 2-oxobutanoate (M00535)
